# Homologous recombination - Georhizobium profundi
KEGG pathway abaw03440
Organism: Georhizobium profundi (Prokaryotes > Bacteria > Alphaproteobacteria > Georhizobium)
Genes are placed on KEGG's reference pathway by orthology. The organism may not use every step.
Class: Genetic Information Processing > Replication and repair

Homologous recombination (HR) is essential for the accurate repair of DNA double-strand breaks (DSBs), potentially lethal lesions. HR takes place in the late S-G2 phase of the cell cycle and involves the generation of a single-stranded region of DNA, followed by strand invasion, formation of a Holliday junction, DNA synthesis using the intact strand as a template, branch migration and resolution. It is investigated that RecA/Rad51 family proteins play a central role. The breast cancer susceptibility protein Brca2 and the RecQ helicase BLM (Bloom syndrome mutated) are tumor suppressors that maintain genome integrity, at least in part, through HR.

## Genes
- pnp (D5400_01600): polyribonucleotide nucleotidyltransferase [K00962; EC 2.7.7.8]
- ruvC (D5400_19305): crossover junction endodeoxyribonuclease RuvC [K01159; EC 3.1.21.10]
- D5400_15325: replicative DNA helicase [K02314; EC 5.6.2.3]
- polA (D5400_01550): DNA polymerase I [K02335; EC 2.7.7.7]
- D5400_11290: DNA polymerase III subunit alpha [K02337; EC 2.7.7.7]
- D5400_00010: DNA polymerase III subunit beta [K02338; EC 2.7.7.7]
- D5400_15220: DNA polymerase III subunit chi [K02339; EC 2.7.7.7]
- D5400_12920: DNA polymerase III subunit delta' [K02341; EC 2.7.7.7]
- D5400_02590: DNA polymerase III subunit epsilon [K02342; EC 2.7.7.7]
- D5400_01370: DNA polymerase III subunit gamma/tau [K02343; EC 2.7.7.7]
- ruvA (D5400_19300): holliday junction DNA helicase RuvA [K03550]
- ruvB (D5400_19295): Holliday junction branch migration DNA helicase RuvB [K03551; EC 5.6.2.4]
- recA (D5400_11090): recombination protein RecA [K03553]
- recO (D5400_15555): DNA repair protein RecO (recombination protein O) [K03584]
- recF (D5400_00015): DNA replication and repair protein RecF [K03629]
- recN (D5400_08390): DNA repair protein RecN (Recombination protein N) [K03631]
- recQ (D5400_13025): DNA helicase RecQ [K03654; EC 5.6.2.4]
- recG (D5400_13955): ATP-dependent DNA helicase RecG [K03655; EC 5.6.2.4]
- D5400_08460: ATP-dependent DNA helicase [K03657; EC 5.6.2.4]
- D5400_17720: ATP-dependent helicase [K03657; EC 5.6.2.4]
- D5400_03385: primosomal protein N' [K04066; EC 5.6.2.4]
- recR (D5400_01360): recombination protein RecR [K06187]
- recJ (D5400_14330): single-stranded-DNA-specific exonuclease [K07462; EC 3.1.-.-]
- addA (D5400_02435): double-strand break repair helicase AddA [K16898; EC 5.6.2.4, 3.1.-.-]
- addB (D5400_02440): double-strand break repair protein AddB [K16899; EC 5.6.2.4, 3.1.-.-]
